A KEGG organism pathway
Organism: Corynebacterium glyciniphilum (Prokaryotes > Bacteria > Actinomycetota > Corynebacterium)
Projected from a reference pathway through KEGG orthologs, so not all of it need apply to this organism.

Genes
- CGLY_t16230: tRNA-Met [K14230]
- CGLY_t16240: tRNA-Met [K14230]
- CGLY_t16335: tRNA-Met [K14230]
- dnaK (CGLY_14660): Chaperone protein DnaK [K04043]
- groL2 (CGLY_04035): 60 kDa chaperonin 2 [K04077; EC 5.6.1.7]
- groL1 (CGLY_13710): 60 kDa chaperonin 1 [K04077; EC 5.6.1.7]

The pathway described above: Integrated stress response (ISR) signaling pathway - Corynebacterium glyciniphilum
KEGG pathway cgy04156
Class: Cellular Processes > Cell growth and death
